Phospholipid biosynthesis in Bulleidia zg-1006

Genome GCF_016812035.1 (Erysipelotrichia); 4 of 8 orthologous groups present.

- CdsA, CDP-diglyceride synthetase (COG0575; EC 2.7.7.41): JOS54_RS02255 (WP_203245453.1, 263 aa)
  a 1,2-diacyl-sn-glycero-3-phosphate + CTP + H(+) = a CDP-1,2-diacyl-sn-glycerol + diphosphate
- Cls, Phosphatidylserine/phosphatidylglycerophosphate/cardiolipin synthase (COG1502; EC 2.7.8.8): JOS54_RS06325 (WP_238928339.1, 507 aa)
  a CDP-1,2-diacyl-sn-glycerol + L-serine = a 1,2-diacyl-sn-glycero-3-phospho-L-serine + CMP + H(+)
- PgsA, Phosphatidylglycerophosphate synthase (COG0558; EC 2.7.8.5): JOS54_RS02060 (WP_203245416.1, 197 aa)
  a CDP-1,2-diacyl-sn-glycerol + sn-glycerol 3-phosphate = a 1,2-diacyl-sn-glycero-3-phospho-(1'-sn-glycero-3'-phosphate) + CMP + H(+)
- PgpB, Membrane-associated phospholipid phosphatase (COG0671; EC 3.1.3.27): JOS54_RS01685 (WP_203245347.1, 174 aa)
  a 1,2-diacyl-sn-glycero-3-phospho-(1'-sn-glycero-3'-phosphate) + H2O = a 1,2-diacyl-sn-glycero-3-phospho-(1'-sn-glycerol) + phosphate
Not found in this genome: PlsB (COG2937), PlsC (COG0204), Psd (COG0688), PgpA (COG1267)
